# Fatty acid degradation - Kalymmatonema gypsitolerans
KEGG pathway scys00071
Organism: Kalymmatonema gypsitolerans (Prokaryotes > Bacteria > Cyanobacteriota > Kalymmatonema)
Projected from a reference pathway through KEGG orthologs, so not all of it need apply to this organism.
Class: Metabolism > Lipid metabolism

[Reactions]
3-Oxohexanoyl-CoA <=> Butanoyl-CoA + Acetyl-CoA. Acetyl-CoA + Butanoyl-CoA <=> CoA + 3-Oxohexanoyl-CoA (R01177, EC 2.3.1.9). Catalysed by acetyl-CoA C-acetyltransferase: NIES4073_12480.
Acetoacetyl-CoA <=> Acetyl-CoA. 2 Acetyl-CoA <=> CoA + Acetoacetyl-CoA (R00238, EC 2.3.1.9). Catalysed by acetyl-CoA C-acetyltransferase: NIES4073_12480.
Hexadecanoic acid <=> Palmitoyl-CoA. ATP + Hexadecanoic acid + CoA <=> AMP + Palmitoyl-CoA + Diphosphate (R01280, EC 6.2.1.3). Catalysed by long-chain-fatty-acid---CoA ligase: NIES4073_27820, NIES4073_58010.
Primary alcohol <=> Aldehyde. Primary alcohol + NAD+ <=> Aldehyde + NADH + H+ (R00623, EC 1.1.1.1). Catalysed by S-(hydroxymethyl)glutathione dehydrogenase / alcohol dehydrogenase: NIES4073_64880.
Aldehyde <=> Fatty acid. Aldehyde + NAD+ + H2O <=> Fatty acid + NADH + H+ (R00631, EC 1.2.1.3). Catalysed by aldehyde dehydrogenase (NAD+): NIES4073_84690.

[Compounds on the reference map, across all species]
CoA; Acetyl-CoA; Aldehyde; Butanoyl-CoA; Palmitoyl-CoA; Fatty acid; Primary alcohol; Acyl-carrier protein; Hexadecanoic acid; Acetoacetyl-CoA; Reduced rubredoxin; Oxidized rubredoxin; Glutarate; Hexadecanal; Glutaryl-CoA; Long-chain fatty acid; 1-Hexadecanol; Crotonoyl-CoA; (S)-3-Hydroxybutanoyl-CoA; Alkane; Lauroyl-CoA; Octanoyl-CoA; Tetradecanoyl-CoA; L-Palmitoylcarnitine; 2-trans-Dodecenoyl-CoA; omega-Hydroxy fatty acid; (R)-3-Hydroxybutanoyl-CoA; alpha-Hydroxy fatty acid; (S)-3-Hydroxyhexadecanoyl-CoA; 3-Oxopalmitoyl-CoA; (S)-3-Hydroxytetradecanoyl-CoA; 3-Oxotetradecanoyl-CoA; (S)-3-Hydroxydodecanoyl-CoA; 3-Oxododecanoyl-CoA; (S)-Hydroxydecanoyl-CoA; 3-Oxodecanoyl-CoA; (S)-3-Hydroxyoctanoyl-CoA; 3-Oxooctanoyl-CoA; (S)-Hydroxyhexanoyl-CoA; 3-Oxohexanoyl-CoA; Hexanoyl-CoA; trans-Hex-2-enoyl-CoA; trans-Hexadec-2-enoyl-CoA; trans-Tetradec-2-enoyl-CoA; Decanoyl-CoA; trans-Dec-2-enoyl-CoA; trans-Oct-2-enoyl-CoA; trans,cis-Lauro-2,6-dienoyl-CoA; cis,cis-3,6-Dodecadienoyl-CoA; Long-chain acyl-[acyl-carrier protein]

[Modules complete in this genome]
beta-Oxidation, acyl-CoA synthesis (M00086)

[Related pathways]
Citrate cycle (TCA cycle); Fatty acid biosynthesis; Glycerolipid metabolism; Glyoxylate and dicarboxylate metabolism; Butanoate metabolism
